# Multi-process regulation > phosphatidylinositol and inositol phosphate system > biosynthesis > inositol phosphate kinase activities

Organism: Solanum tuberosum
Source: MapMan bin assignment (PLAZA 5.0)

Multi-process regulation > phosphatidylinositol and inositol phosphate system > biosynthesis > inositol phosphate kinase activities > inositol pentakisphosphate kinase (IPK1) (2):
- LOC102599880 (inositol-pentakisphosphate 2-kinase-like)
- PGSC0003DMG400015950

Multi-process regulation > phosphatidylinositol and inositol phosphate system > biosynthesis > inositol phosphate kinase activities > inositol polyphosphate multikinase (IPK2) (2):
- LOC102599548 (inositol polyphosphate multikinase beta)
- PGSC0003DMG400014467

Multi-process regulation > phosphatidylinositol and inositol phosphate system > biosynthesis > inositol phosphate kinase activities > inositol polyphosphate kinase (ITPK) (7):
- IPKA (inositol polyphosphate kinase)
- LOC102584612 (inositol-tetrakisphosphate 1-kinase 1-like)
- LOC102585707 (inositol-tetrakisphosphate 1-kinase 1)
- LOC102593136 (inositol-tetrakisphosphate 1-kinase 1-like)
- LOC102598871 (inositol-tetrakisphosphate 1-kinase 3)
- LOC107060680 (inositol-tetrakisphosphate 1-kinase 1-like)
- PGSC0003DMG401011539

Multi-process regulation > phosphatidylinositol and inositol phosphate system > biosynthesis > inositol phosphate kinase activities > inositol trisphosphate kinase (ITPK4) (1):
LOC102587174

Multi-process regulation > phosphatidylinositol and inositol phosphate system > biosynthesis > inositol phosphate kinase activities > bifunctional inositol pyrophosphate kinase and phosphatase (VIP) (1):
LOC102595799

Identifier: 27.5.1.5
Parent bin: Multi-process regulation > phosphatidylinositol and inositol phosphate system > biosynthesis
Child terms with annotated genes: Multi-process regulation > phosphatidylinositol and inositol phosphate system > biosynthesis > inositol phosphate kinase activities > inositol pentakisphosphate kinase (IPK1) (2); Multi-process regulation > phosphatidylinositol and inositol phosphate system > biosynthesis > inositol phosphate kinase activities > inositol polyphosphate multikinase (IPK2) (2); Multi-process regulation > phosphatidylinositol and inositol phosphate system > biosynthesis > inositol phosphate kinase activities > inositol polyphosphate kinase (ITPK) (7); Multi-process regulation > phosphatidylinositol and inositol phosphate system > biosynthesis > inositol phosphate kinase activities > inositol trisphosphate kinase (ITPK4) (1); Multi-process regulation > phosphatidylinositol and inositol phosphate system > biosynthesis > inositol phosphate kinase activities > bifunctional inositol pyrophosphate kinase and phosphatase (VIP) (1)
